Nucleotides and nucleic acids in Kordiimonas lacus S3 22
Subsystem of EMBL GEMs Kordiimonas lacus S3 22, a genome-scale metabolic model of Kordiimonas lacus S3 22. It holds 3 reactions and 6 genes.
The model file names no subsystems; reactions are grouped by the subsystem or pathway that their identifiers have in BiGG, VMH, KEGG or MetaCyc, so a group may be only a fragment of its pathway.

1. Phosphoribosylformylglycinamidine synthase (PRFGS_1), EC 6.3.5.3
   ATP + N2-Formyl-N1-(5-phospho-D-ribosyl)glycinamide + L-Glutamine + H2O -> ADP + 2-(Formamido)-N1-(5-phospho-D-ribosyl)acetamidine + L-Glutamate + 2 H+ + Phosphate  (cytosol)
   Genes: WP_068306913.1 and WP_068306915.1 and WP_068306917.1

2. Phosphoribosylaminoimidazole synthetase (PRAIS_1), EC 6.3.3.1
   ATP + 2-(Formamido)-N1-(5-phospho-D-ribosyl)acetamidine -> ADP + 5-amino-1-(5-phospho-D-ribosyl)imidazole + H+ + Phosphate  (cytosol)
   Genes: WP_082714621.1

3. Uricase (URIC), EC 1.7.3.3
   2 H2O + O2 + Urate -> Allantoin + CO2 + Hydrogen peroxide  (cytosol)
   Genes: WP_068308301.1 or WP_068308310.1

Genes: WP_082714621.1, WP_068306913.1, WP_068306915.1, WP_068306917.1, WP_068308301.1, WP_068308310.1